# Folate transport and metabolism - Flavobacterium okayamense
KEGG pathway fok04981
Organism: Flavobacterium okayamense (Prokaryotes > Bacteria > Bacteroidota > Flavobacterium)
Genes are placed on KEGG's reference pathway by orthology. The organism may not use every step.
Only part of this genome's gene assignments is listed here.
Class: Organismal Systems > Digestive system

Genes:
* dfrA (KK2020170_03460): dihydrofolate reductase [K00287; EC 1.5.1.3]
* thyA (KK2020170_03360): thymidylate synthase [K00560; EC 2.1.1.45]
* glyA (KK2020170_23350): glycine hydroxymethyltransferase [K00600; EC 2.1.2.1]
* ygfA (KK2020170_05770): 5-formyltetrahydrofolate cyclo-ligase [K01934; EC 6.3.3.2]
